A KEGG organism pathway
Organism: Chryseobacterium taklimakanense (Prokaryotes > Bacteria > Bacteroidota > Chryseobacterium)
Genes are placed on KEGG's reference pathway by orthology. The organism may not use every step.

Interactions and regulation (reference wiring, genes placed by orthology)
Key: -> activation, -| inhibition, => induced expression, =| repressed expression, --- binding, -+- dissociation, ..> indirect effect, -/- lost interaction, ... state change.
ybbD -| blaI_1/blaI_2/mecI (indirect effect)
bla -| beta-Lactam antibiotics
beta-Lactam antibiotics -| mrcA; ftsI; penA; the complex of bepE/mdtC_1/mdtC_2 + bepF/mdtE_1/mdtE_2 + bepC_1 group (bepC_1, bepC_2, oprM, 4412677_02138 [tolC])
beta-Lactam antibiotics -> 4412677_01540 [blaR1]/4412677_02682 [blaR1]
4412677_01540 [blaR1]/4412677_02682 [blaR1] -| blaI_1/blaI_2/mecI

Genes
ybbD (4412677_01135): beta-hexosaminidase [K01207; EC 3.2.1.52]
4412677_01540: Antirepressor regulating drug resistance, predicted signal transduction N-terminal membrane component [K02172]
4412677_02682: Antirepressor regulating drug resistance, predicted signal transduction N-terminal membrane component [K02172]
blaI_1 (4412677_00147): Regulatory protein BlaI [K02171]
blaI_2 (4412677_01541): Regulatory protein BlaI [K02171]
mecI (4412677_02681): Methicillin resistance regulatory protein mecI [K02171]
bepF (4412677_00626): Efflux pump periplasmic linker BepF [K03585]
mdtE_1 (4412677_00818): Multidrug resistance protein MdtE precursor [K03585]
mdtE_2 (4412677_02140): Multidrug resistance protein MdtE precursor [K03585]
bepE (4412677_00625): Efflux pump membrane transporter BepE [K18138]
mdtC_1 (4412677_00817): Multidrug transporter MdtC [K18138]
mdtC_2 (4412677_02139): Multidrug transporter MdtC [K18138]
oprM (4412677_00624): Outer membrane protein oprM precursor [K18139]
bepC_1 (4412677_00819): Outer membrane efflux protein BepC precursor [K12340]
bepC_2 (4412677_01699): Outer membrane efflux protein BepC precursor [K12340]
4412677_02138: outer membrane channel protein [K12340]
mrcA (4412677_01494): Penicillin-binding protein 1A [K05366; EC 2.4.99.28, 3.4.16.4]
ftsI (4412677_01705): Peptidoglycan synthase FtsI precursor [K05515; EC 3.4.16.4]
penA (4412677_01680): Penicillin-binding protein 2 [K03587; EC 3.4.16.4]
bla (4412677_02216): Beta-lactamase OXA-10 precursor [K17838; EC 3.5.2.6]

The pathway described above: beta-Lactam resistance - Chryseobacterium taklimakanense
KEGG pathway ctak01501
Class: Human Diseases > Drug resistance: antimicrobial
